Clusters of the STRING functional association network
Organism: Citrus x clementina

Glycosyl hydrolases family 18 (GH18) active site, and Beta-hexosaminidase: V4S4Q4_9ROSI, V4U760_9ROSI, V4UBX5_9ROSI, V4VQY1_9ROSI, V4WJF5_9ROSI
Glycosphingolipid biosynthesis - lacto and neolacto series, and Glycosphingolipid biosynthesis - ganglio series: V4SLQ4_9ROSI, V4SNG9_9ROSI, V4SPC9_9ROSI, V4SPD4_9ROSI, V4U971_9ROSI
CAP domain, and Chitin-binding: V4RNM4_9ROSI, V4RY30_9ROSI, V4SA61_9ROSI, V4SAS7_9ROSI, V4SAT9_9ROSI, V4SG16_9ROSI, V4TWE7_9ROSI, V4TWG6_9ROSI, V4U8Z2_9ROSI, V4UD77_9ROSI, V4UGU9_9ROSI
Chitin binding domain, and CAP domain: V4SA61_9ROSI, V4SAS7_9ROSI, V4SG16_9ROSI, V4U8Z2_9ROSI, V4UD77_9ROSI, V4UGU9_9ROSI
Hsp90 protein binding, and Hsp90 protein: V4S3B3_9ROSI, V4S6T4_9ROSI, V4S837_9ROSI, V4SBV8_9ROSI, V4SE72_9ROSI, V4SE90_9ROSI, V4ST94_9ROSI, V4T8J4_9ROSI, V4T8W7_9ROSI, V4TJQ9_9ROSI, V4TKJ8_9ROSI, V4TL83_9ROSI, V4TM62_9ROSI, V4TML8_9ROSI, V4U0H6_9ROSI, V4UUU2_9ROSI, V4VND0_9ROSI, V4WGV2_9ROSI, V4WI15_9ROSI
Aromatic amino acid lyase, and CS/DS degradation: V4SL57_9ROSI, V4SWT5_9ROSI, V4SX50_9ROSI, V4THS3_9ROSI, V4TUH8_9ROSI
Hsp90 protein binding, and Hsp90 protein: V4S3B3_9ROSI, V4S6T4_9ROSI, V4SBV8_9ROSI, V4ST94_9ROSI, V4T8J4_9ROSI, V4T8W7_9ROSI, V4TKJ8_9ROSI, V4TL83_9ROSI, V4TML8_9ROSI, V4UUU2_9ROSI, V4WI15_9ROSI
Mixed, incl. Chitinase Cts1-like, and Beta-glucanase activity: V4S9C3_9ROSI, V4SEM0_9ROSI, V4STK6_9ROSI, V4TXA0_9ROSI, V4U190_9ROSI, V4V6E2_9ROSI
Hsp90 protein, and Co-chaperone protein p23-like: V4S3B3_9ROSI, V4ST94_9ROSI, V4T8W7_9ROSI, V4TKJ8_9ROSI, V4TL83_9ROSI
EG45-like domain containing protein, plant, and Protein of unknown function DUF1685: V4SA46_9ROSI, V4SMW0_9ROSI, V4UGW4_9ROSI, V4UQX0_9ROSI, V4VT44_9ROSI
Iron/zinc purple acid phosphatase-like protein C, and Probable inactive purple acid phosphatase 14/16/28/29: V4RJY2_9ROSI, V4S1N1_9ROSI, V4S505_9ROSI, V4SB62_9ROSI, V4SBU3_9ROSI, V4SI19_9ROSI, V4SW87_9ROSI, V4SWP9_9ROSI, V4SZR4_9ROSI, V4T9X8_9ROSI, V4TFD7_9ROSI, V4TJT4_9ROSI, V4TPM9_9ROSI, V4U3U7_9ROSI, V4U4Q1_9ROSI, V4UBK6_9ROSI, V4UGG2_9ROSI, V4UHE3_9ROSI, V4UHK9_9ROSI, V4UQA4_9ROSI, V4UUP3_9ROSI, V4VN19_9ROSI, V4VYG2_9ROSI
Purple acid phosphatase, N-terminal, and Dynamin: V4S1N1_9ROSI, V4S505_9ROSI, V4SI19_9ROSI, V4SW87_9ROSI, V4SWP9_9ROSI, V4SZR4_9ROSI, V4T9X8_9ROSI, V4TFD7_9ROSI, V4TJT4_9ROSI, V4U3U7_9ROSI, V4UBK6_9ROSI, V4UGG2_9ROSI, V4UHE3_9ROSI, V4UHK9_9ROSI, V4UQA4_9ROSI, V4UUP3_9ROSI, V4VN19_9ROSI, V4VYG2_9ROSI
Purple acid phosphatase, N-terminal, and Dynamin GTPase effector domain: V4S1N1_9ROSI, V4SW87_9ROSI, V4SWP9_9ROSI, V4SZR4_9ROSI, V4T9X8_9ROSI, V4TJT4_9ROSI, V4UBK6_9ROSI, V4UGG2_9ROSI, V4UHE3_9ROSI, V4UHK9_9ROSI, V4VN19_9ROSI
Purple acid phosphatase, N-terminal: V4S1N1_9ROSI, V4SWP9_9ROSI, V4SZR4_9ROSI, V4UGG2_9ROSI, V4UHK9_9ROSI
Probable inactive purple acid phosphatase 14/16/28/29, and Purple acid phosphatase-like: V4RJY2_9ROSI, V4SB62_9ROSI, V4SBU3_9ROSI, V4TPM9_9ROSI, V4U4Q1_9ROSI
Thaumatin family, and Type 1 protein exporter: V4RWS1_9ROSI, V4S419_9ROSI, V4SBR8_9ROSI, V4SC78_9ROSI, V4SX25_9ROSI, V4T0Y2_9ROSI, V4TK95_9ROSI, V4TQ47_9ROSI, V4TV99_9ROSI, V4UQU0_9ROSI, V4VLZ2_9ROSI
Thaumatin family, and Type 1 protein exporter: V4RWS1_9ROSI, V4S419_9ROSI, V4SBR8_9ROSI, V4T0Y2_9ROSI, V4UQU0_9ROSI
Mixed, incl. ELMO domain, and Allergen V5/Tpx-1-related, conserved site: V4S6D1_9ROSI, V4SXV0_9ROSI, V4T832_9ROSI, V4TL49_9ROSI, V4TSQ1_9ROSI, V4U3T1_9ROSI, V4U9J3_9ROSI, V4U9J7_9ROSI, V4UMR3_9ROSI, V4VFM0_9ROSI, V4VTM3_9ROSI, V4VYX3_9ROSI, V4W3K7_9ROSI
RNA-directed DNA polymerase activity, and Allergen V5/Tpx-1-related, conserved site: V4S6D1_9ROSI, V4T832_9ROSI, V4U9J3_9ROSI, V4U9J7_9ROSI, V4UMR3_9ROSI
Mixed, incl. Vegetative phase change, and Activator of Hsp90 ATPase, Aha1: V4S6T4_9ROSI, V4SBV8_9ROSI, V4T8J4_9ROSI, V4TML8_9ROSI, V4UUU2_9ROSI
ELMO domain: V4TL49_9ROSI, V4U3T1_9ROSI, V4VFM0_9ROSI, V4VYX3_9ROSI, V4W3K7_9ROSI
Mixed, incl. Gamma-tubulin complex, and Pentacotripeptide-repeat region of PRORP: V4RJ30_9ROSI, V4RM67_9ROSI, V4RRU8_9ROSI, V4RYR3_9ROSI, V4S0X7_9ROSI, V4S3K8_9ROSI, V4S3Z8_9ROSI, V4S4V5_9ROSI, V4S518_9ROSI, V4S537_9ROSI, V4S5V9_9ROSI, V4S6X9_9ROSI, V4S8G3_9ROSI, V4S8K2_9ROSI, V4SES6_9ROSI, V4SIF3_9ROSI, V4SKY3_9ROSI, V4SNP8_9ROSI, V4SRQ1_9ROSI, V4SU20_9ROSI, V4SU64_9ROSI, V4SVN6_9ROSI, V4SXT4_9ROSI, V4T104_9ROSI, V4T2Y6_9ROSI, V4T583_9ROSI, V4T5V6_9ROSI, V4T738_9ROSI, V4T9A0_9ROSI, V4TB40_9ROSI, V4TBC6_9ROSI, V4TBK1_9ROSI, V4TBT9_9ROSI, V4TBU5_9ROSI, V4THD1_9ROSI, V4TI43_9ROSI, V4TJM8_9ROSI, V4TLL2_9ROSI, V4TTB3_9ROSI, V4TWN7_9ROSI, V4TX58_9ROSI, V4U061_9ROSI, V4U0P3_9ROSI, V4U4I5_9ROSI, V4U621_9ROSI, V4UH32_9ROSI, V4UKV9_9ROSI, V4UN86_9ROSI, V4UQH8_9ROSI, V4V9H6_9ROSI, V4V9I0_9ROSI, V4VW99_9ROSI, V4VX64_9ROSI, V4WA55_9ROSI, V4WIC7_9ROSI
Mixed, incl. Gamma-tubulin complex, and Protein NEDD1: V4RJ30_9ROSI, V4RM67_9ROSI, V4RRU8_9ROSI, V4RYR3_9ROSI, V4S0X7_9ROSI, V4S3K8_9ROSI, V4S4V5_9ROSI, V4S518_9ROSI, V4S537_9ROSI, V4S8G3_9ROSI, V4S8K2_9ROSI, V4SIF3_9ROSI, V4SKY3_9ROSI, V4SU20_9ROSI, V4SXT4_9ROSI, V4T104_9ROSI, V4T2Y6_9ROSI, V4T583_9ROSI, V4T738_9ROSI, V4T9A0_9ROSI, V4TB40_9ROSI, V4TBC6_9ROSI, V4TBT9_9ROSI, V4TBU5_9ROSI, V4THD1_9ROSI, V4TI43_9ROSI, V4TLL2_9ROSI, V4TTB3_9ROSI, V4TWN7_9ROSI, V4TX58_9ROSI, V4U061_9ROSI, V4U0P3_9ROSI, V4U4I5_9ROSI, V4UKV9_9ROSI, V4UN86_9ROSI, V4V9H6_9ROSI, V4V9I0_9ROSI, V4VW99_9ROSI, V4VX64_9ROSI, V4WIC7_9ROSI
Mixed, incl. Gamma-tubulin complex, and Protein NEDD1: V4RJ30_9ROSI, V4RRU8_9ROSI, V4RYR3_9ROSI, V4S3K8_9ROSI, V4S518_9ROSI, V4S8K2_9ROSI, V4SKY3_9ROSI, V4SU20_9ROSI, V4T104_9ROSI, V4T2Y6_9ROSI, V4T583_9ROSI, V4T738_9ROSI, V4T9A0_9ROSI, V4TBC6_9ROSI, V4TBT9_9ROSI, V4TBU5_9ROSI, V4THD1_9ROSI, V4TI43_9ROSI, V4TLL2_9ROSI, V4TTB3_9ROSI, V4TWN7_9ROSI, V4TX58_9ROSI, V4U0P3_9ROSI, V4U4I5_9ROSI, V4UN86_9ROSI, V4V9H6_9ROSI, V4V9I0_9ROSI, V4VW99_9ROSI, V4WIC7_9ROSI
Mixed, incl. Gamma-tubulin complex, and Protein NEDD1: V4RJ30_9ROSI, V4RRU8_9ROSI, V4S3K8_9ROSI, V4S8K2_9ROSI, V4SKY3_9ROSI, V4T104_9ROSI, V4T2Y6_9ROSI, V4T738_9ROSI, V4T9A0_9ROSI, V4TBC6_9ROSI, V4TBU5_9ROSI, V4THD1_9ROSI, V4TI43_9ROSI, V4TLL2_9ROSI, V4TTB3_9ROSI, V4TX58_9ROSI, V4U0P3_9ROSI, V4U4I5_9ROSI, V4UN86_9ROSI, V4V9H6_9ROSI, V4V9I0_9ROSI, V4VW99_9ROSI, V4WIC7_9ROSI
Gamma-tubulin complex, and Protein NEDD1: V4RJ30_9ROSI, V4RRU8_9ROSI, V4T104_9ROSI, V4T9A0_9ROSI, V4TBC6_9ROSI, V4TBU5_9ROSI, V4TX58_9ROSI, V4U4I5_9ROSI, V4V9H6_9ROSI, V4V9I0_9ROSI, V4VW99_9ROSI
Gamma-tubulin complex: V4RJ30_9ROSI, V4T104_9ROSI, V4T9A0_9ROSI, V4TX58_9ROSI, V4VW99_9ROSI
Mixed, incl. Pentatricopeptide repeat-containing protein PPR5-like, and Group II intron splicing: V4SKY3_9ROSI, V4T2Y6_9ROSI, V4T738_9ROSI, V4TI43_9ROSI, V4TLL2_9ROSI, V4U0P3_9ROSI
Mixed, incl. Regulation of gene expression by genomic imprinting, and Mitochondrial mRNA processing: V4RYR3_9ROSI, V4S518_9ROSI, V4SU20_9ROSI, V4T583_9ROSI, V4TBT9_9ROSI, V4TWN7_9ROSI
Hsp90 protein, and SGS domain: V4S837_9ROSI, V4SE72_9ROSI, V4SE90_9ROSI, V4TM62_9ROSI, V4WGV2_9ROSI
Mixed, incl. Pentatricopeptide repeat-containing protein PPR5-like, and Group II intron splicing: V4S0X7_9ROSI, V4S537_9ROSI, V4U061_9ROSI, V4UKV9_9ROSI, V4VX64_9ROSI
Mixed, incl. Smr domain, and RNA stabilization: V4S3Z8_9ROSI, V4S5V9_9ROSI, V4S6X9_9ROSI, V4SES6_9ROSI, V4SNP8_9ROSI, V4SVN6_9ROSI, V4T5V6_9ROSI, V4TBK1_9ROSI, V4TJM8_9ROSI, V4U621_9ROSI, V4UH32_9ROSI, V4UQH8_9ROSI, V4WA55_9ROSI
Smr domain, and BipA, domain V: V4S5V9_9ROSI, V4SES6_9ROSI, V4TJM8_9ROSI, V4U621_9ROSI, V4UH32_9ROSI, V4WA55_9ROSI
Mixed, incl. mRNA stabilization, and Chloroplast mRNA processing: V4S3Z8_9ROSI, V4S6X9_9ROSI, V4SVN6_9ROSI, V4T5V6_9ROSI, V4UQH8_9ROSI
Mixed, incl. Pentatricopeptide repeat-containing protein BIR6-like, and Pentacotripeptide-repeat region of PRORP: V4SBV1_9ROSI, V4SPE4_9ROSI, V4T2P6_9ROSI, V4T346_9ROSI, V4T4T3_9ROSI, V4TD49_9ROSI, V4TIJ8_9ROSI, V4TP59_9ROSI, V4TXX7_9ROSI, V4TYK6_9ROSI, V4U4Y6_9ROSI, V4U767_9ROSI, V4W1W1_9ROSI, V4W7X3_9ROSI
Pentacotripeptide-repeat region of PRORP, and PPR repeat family: V4SPE4_9ROSI, V4T346_9ROSI, V4TP59_9ROSI, V4U767_9ROSI, V4W7X3_9ROSI
Mixed, incl. Pentacotripeptide-repeat region of PRORP, and Mitochondrial RNA processing: V4SBV1_9ROSI, V4T4T3_9ROSI, V4TXX7_9ROSI, V4TYK6_9ROSI, V4U4Y6_9ROSI
Plastid translation, and PPR repeat: V4RS23_9ROSI, V4S3N7_9ROSI, V4SZH3_9ROSI, V4TR42_9ROSI, V4TW42_9ROSI, V4U3G6_9ROSI
Mixed, incl. Mitochondrial mRNA processing, and Pentacotripeptide-repeat region of PRORP: V4RPQ5_9ROSI, V4RTY7_9ROSI, V4S5I1_9ROSI, V4S7P5_9ROSI, V4S8T5_9ROSI, V4TGC8_9ROSI, V4TJK7_9ROSI, V4TQ91_9ROSI, V4U450_9ROSI, V4UJ24_9ROSI, V4VPL2_9ROSI, V4VWN2_9ROSI, V4W111_9ROSI, V4WAK2_9ROSI
PPR repeat: V4RPQ5_9ROSI, V4RTY7_9ROSI, V4S5I1_9ROSI, V4U450_9ROSI, V4VPL2_9ROSI, V4WAK2_9ROSI
